AGORA2 Klebsiella michiganensis 10 5242: ROS detoxification
Organism: Klebsiella michiganensis 10 5242
3 reactions and 8 genes.
Reactions are grouped by the subsystem they have in other AGORA2 strains.

- 2 H+ + 2 superoxide => Hydrogen peroxide + O2 in the cytoplasm. Superoxide Dismutase (EC 1.15.1.1), encoded by Klebsiella_michiganensis_10_5242__.RAST.CDS.4537 or Klebsiella_michiganensis_10_5242__.RAST.CDS.2006 or Klebsiella_michiganensis_10_5242__.RAST.CDS.1996. KEGG R00275; MetaNetX MNXR104498.
- Hydrogen peroxide + Reduced thioredoxin => 2 H2O + Oxidized thioredoxin in the cytoplasm. hydrogen peroxide reductase (thioredoxin) (EC 1.11.1.7), encoded by Klebsiella_michiganensis_10_5242__.RAST.CDS.4601. MetaNetX MNXR84323.
- 2 Hydrogen peroxide => 2 H2O + O2 in the cytoplasm. Hydrogen-Peroxide:Hydrogen-Peroxide Oxidoreductase Ec:1.11.1.6, encoded by Klebsiella_michiganensis_10_5242__.RAST.CDS.2761 or Klebsiella_michiganensis_10_5242__.RAST.CDS.1635 or Klebsiella_michiganensis_10_5242__.RAST.CDS.1251 or Klebsiella_michiganensis_10_5242__.RAST.CDS.2760. MetaNetX MNXR1045.